# Renin secretion - Macrotis lagotis (bilby)
KEGG pathway mlao04924
Organism: Macrotis lagotis (bilby) (Eukaryotes > Animals > Mammals > other Metatheria)
Projected from a reference pathway through KEGG orthologs, so not all of it need apply to this organism.
Only part of this genome's gene assignments is listed here.
Class: Organismal Systems > Endocrine system

Interactions and regulation (reference wiring, genes placed by orthology):
L-Adrenaline activates ADRB1/ADRB2/ADRB3.
ADRB1/ADRB2/ADRB3 activates GNAS.
GNAS activates ADCY5/ADCY6.
ADCY5/ADCY6 activates 3',5'-Cyclic AMP.
3',5'-Cyclic AMP activates PRKACA/PRKACB/141500013 [PKA].
PRKACA/PRKACB/141500013 [PKA] activates CREB1 and KCNMA1.
L-Noradrenaline activates ADRB1/ADRB2/ADRB3.
Prostaglandin E2 activates PTGER2/PTGER4.
PTGER2/PTGER4 activates GNAS.
Adenosine activates ADORA1.
ADORA1 activates GNAI3/GNAI1/GNAI2.
GNAI3/GNAI1/GNAI2 inhibits ADCY5/ADCY6.
ADCYAP1 activates ADCYAP1R1.
ADCYAP1R1 activates GNAS.
AQP1 indirectly activates PTGER2/PTGER4.
Calcium cation inhibits ADCY5/ADCY6.
EDN1/EDN3 activates EDNRA.
EDNRA activates 141496428 [GNAQ].
EDNRA inhibits KCNJ2.
141496428 [GNAQ] activates PLCB4 group (PLCB4, PLCB1, PLCB3, PLCB2).
PLCB4 group activates D-myo-Inositol 1,4,5-trisphosphate.
D-myo-Inositol 1,4,5-trisphosphate activates ITPR1/ITPR2.
AGTR1 activates Angiotensin II.
AGTR1 activates 141496428 [GNAQ].
Calcium cation activates PDE1C/PDE1A/PDE1B and CALM1/141494992 [CALM].
CALM1/141494992 [CALM] activates PPP3CC group (PPP3CC, PPP3CA, PPP3CB, PPP3R1).
Nitric oxide activates GUCY1A2 group (GUCY1A2, GUCY1A1, GUCY1B1, 141508501 [GUCY1B]).
GUCY1A2 group activates 3',5'-Cyclic GMP.
3',5'-Cyclic GMP inhibits PDE3A/PDE3B.
NPPA activates NPR1.
NPR1 activates 3',5'-Cyclic GMP.

Genes:
141514017: peptidyl-dipeptidase A [K01283; EC 3.4.15.1]
CTSB (141504480): cathepsin B [K01363; EC 3.4.22.1]
141494992: calmodulin-alpha-like [K02183]
CALM1 (141522247): calmodulin-1 [K02183]
ADRB1 (141521262): adrenergic receptor beta-1 [K04141]
ADRB2 (141505990): adrenergic receptor beta-2 [K04142]
ADRB3 (141514310): adrenergic receptor beta-3 [K04143]
AGTR1 (141490818): angiotensin II receptor type 1 [K04166]
EDNRA (141517809): endothelin receptor type A [K04197]
PTGER2 (141506517): prostaglandin E receptor 2 [K04259]
PTGER4 (141503454): prostaglandin E receptor 4 [K04261]
ADORA1 (141512993): adenosine receptor A1 [K04265]
141500013: protein kinase A [K04345; EC 2.7.11.11]
PRKACA (141500440): protein kinase A [K04345; EC 2.7.11.11]
PRKACB (141512685): protein kinase A [K04345; EC 2.7.11.11]
PPP3CC (141504253): serine/threonine-protein phosphatase 2B catalytic subunit [K04348; EC 3.1.3.16]
PPP3CA (141517271): serine/threonine-protein phosphatase 2B catalytic subunit [K04348; EC 3.1.3.16]
PPP3CB (141520903): serine/threonine-protein phosphatase 2B catalytic subunit [K04348; EC 3.1.3.16]
ADCYAP1R1 (141496680): pituitary adenylate cyclase-activating polypeptide type I receptor [K04587]
GNAI3 (141488353): guanine nucleotide-binding protein G(i) subunit alpha [K04630]
GNAI1 (141493117): guanine nucleotide-binding protein G(i) subunit alpha [K04630]
GNAI2 (141496010): guanine nucleotide-binding protein G(i) subunit alpha [K04630]
GNAS (141504944): guanine nucleotide-binding protein G(s) subunit alpha [K04632]
141496428: guanine nucleotide-binding protein G(q) subunit alpha [K04634]
CACNA1C (141493517): voltage-dependent calcium channel L type alpha-1C [K04850]
CACNA1D (141496630): voltage-dependent calcium channel L type alpha-1D [K04851]
CACNA1F (141498713): voltage-dependent calcium channel L type alpha-1F [K04853]
CACNA1S (141512947): voltage-dependent calcium channel L type alpha-1S [K04857]
KCNMA1 (141520941): potassium large conductance calcium-activated channel subfamily M alpha member 1 [K04936]
ITPR1 (141496290): inositol 1,4,5-triphosphate receptor type 1 [K04958]
ITPR2 (141494213): inositol 1,4,5-triphosphate receptor type 2 [K04959]
KCNJ2 (141514151): potassium inwardly-rectifying channel subfamily J member 2 [K04996]
141510977: calcium-activated chloride channel regulator 1 [K05027]
CLCA2 (141512658): calcium-activated chloride channel regulator 2 [K05028]
141512657: calcium-activated chloride channel regulator 3/4 [K05030]
EDN3 (141504953): endothelin-3 [K05227]
ADCYAP1 (141499763): pituitary adenylate cyclase-activating polypeptide [K05262]
PLCB4 (141504452): phosphatidylinositol phospholipase C, beta [K05858; EC 3.1.4.11]
PLCB1 (141504455): phosphatidylinositol phospholipase C, beta [K05858; EC 3.1.4.11]
PLCB3 (141518832): phosphatidylinositol phospholipase C, beta [K05858; EC 3.1.4.11]
PLCB2 (141522028): phosphatidylinositol phospholipase C, beta [K05858; EC 3.1.4.11]
CREB1 (141491015): cyclic AMP-responsive element-binding protein 1 [K05870]
PPP3R1 (141502669): serine/threonine-protein phosphatase 2B regulatory subunit [K06268]
ADCY5 (141507221): adenylate cyclase 5 [K08045; EC 4.6.1.1]
ADCY6 (141514886): adenylate cyclase 6 [K08046; EC 4.6.1.1]
AQP1 (141496679): aquaporin-1 [K09864]
GUCY1A2 (141508202): guanylate cyclase soluble subunit alpha [K12318; EC 4.6.1.2]
GUCY1A1 (141517756): guanylate cyclase soluble subunit alpha [K12318; EC 4.6.1.2]
141508501: guanylate cyclase soluble subunit beta [K12319; EC 4.6.1.2]
GUCY1B1 (141517754): guanylate cyclase soluble subunit beta [K12319; EC 4.6.1.2]
NPR1 (141513532): atrial natriuretic peptide receptor 1 [K12323; EC 4.6.1.2]
NPPA (141491303): natriuretic peptide A [K12334]
PDE3B (141518312): cGMP-inhibited 3',5'-cyclic phosphodiesterase B [K13296; EC 3.1.4.17]
PDE1C (141496409): calcium/calmodulin-dependent 3',5'-cyclic nucleotide phosphodiesterase [K13755; EC 3.1.4.17]
PDE1A (141507674): calcium/calmodulin-dependent 3',5'-cyclic nucleotide phosphodiesterase [K13755; EC 3.1.4.17]
PDE1B (141514706): calcium/calmodulin-dependent 3',5'-cyclic nucleotide phosphodiesterase [K13755; EC 3.1.4.17]
EDN1 (141502850): endothelin-1 [K16366]
PDE3A (141493242): cGMP-inhibited 3',5'-cyclic phosphodiesterase A [K19021; EC 3.1.4.17]
PRKG2 (141517516): cGMP-dependent protein kinase 2 [K19477; EC 2.7.11.12]
